Phytohormone action > salicylic acid > transport > salicylic acid transporter (EDS5)
Hordeum vulgare, MapMan bin assignment (PLAZA 5.0)

Identifier: 11.8.4.1
Parent bin: Phytohormone action > salicylic acid > transport

Genes assigned to this bin (1):
- Horvu_MOREX_6H01G075500
